# Vesicle trafficking > post-Golgi trafficking > vesicle tethering > RAB-GTPase membrane association > RAB-GTPase geranylgeranyltransferase (RGT) complex > subunit alpha

Organism: Lotus japonicus
Source: MapMan bin assignment (PLAZA 5.0)

Genes assigned to this bin (1):
- Lj1g0007093

Identifier: 22.3.4.4.1.1
Parent bin: Vesicle trafficking > post-Golgi trafficking > vesicle tethering > RAB-GTPase membrane association > RAB-GTPase geranylgeranyltransferase (RGT) complex
